Organism: Shewanella loihica PV-4. Proteins placed by automatic annotation (unreviewed entries).

Sub-pathway: 2-hydroxy-3-oxobutyl phosphate from D-ribulose 5-phosphate
Step 1 of 1: 3,4-dihydroxy-2-butanone-4-phosphate synthase (EC 4.1.99.12). Genes: ribB (Shew_1189, A3QC61)
  D-ribulose 5-phosphate = (2S)-2-hydroxy-3-oxobutyl phosphate + formate + H(+) [RHEA:18457]

Sub-pathway: 5-amino-6-(D-ribitylamino)uracil from GTP
Step 2 of 4: diaminohydroxyphosphoribosylaminopyrimidine deaminase (EC 3.5.4.26); 5-amino-6-(5-phosphoribosylamino)uracil reductase (EC 1.1.1.193). Genes: Shew_1187 (A3QC59)
  2,5-diamino-6-hydroxy-4-(5-phosphoribosylamino)-pyrimidine + H2O + H(+) = 5-amino-6-(5-phospho-D-ribosylamino)uracil + NH4(+) [RHEA:21868]
  5-amino-6-(5-phospho-D-ribitylamino)uracil + NADP(+) = 5-amino-6-(5-phospho-D-ribosylamino)uracil + NADPH + H(+) [RHEA:17845]

Pathway: riboflavin biosynthesis (cofactor biosynthesis) in Shewanella loihica PV-4.
